Organism: Brassica oleracea
Source: MapMan bin assignment (PLAZA 5.0)

Genes assigned to this bin (8):
BolC3t14554H, BolC3t15075H, BolC3t15269H, BolC3t15697H, BolC4t28317H, BolC6t38991H, BolC6t40254H, BolC7t40903H

MapMan bin: Cell wall organisation > pectin > modification and degradation > pectin lyase
Identifier: 21.3.5.3
Parent bin: Cell wall organisation > pectin > modification and degradation
